7-cyano-7-deazaguanine biosynthesis in Erythrobacter aureus

Class: Purine metabolism. Proteins placed by automatic annotation (unreviewed entries).

Member: 7-carboxy-7-deazaguanine synthase (EC 4.3.99.3). Genes: queE (DVR09_05850, A0A345YDC2)
  6-carboxy-5,6,7,8-tetrahydropterin + H(+) = 7-carboxy-7-carbaguanine + NH4(+) [RHEA:27974]
Member: 7-cyano-7-deazaguanine synthase (EC 6.3.4.20). Genes: queC (DVR09_03430, A0A345YC49)
  7-carboxy-7-carbaguanine + NH4(+) + 2 ATP = 7-cyano-7-carbaguanine + 2 AMP + 2 diphosphate + 2 H(+) [RHEA:27982]
